A KEGG organism pathway
Organism: Molossus molossus (Pallas's mastiff bat) (Eukaryotes > Animals > Mammals > Chiroptera)
Derived from the reference map by orthology, which does not show that the pathway is active here.

Reaction sequence 1
(1) UDP-glucose <=> UDP-glucuronate. UDP-glucose + H2O + 2 NAD+ <=> UDP-glucuronate + 2 NADH + 2 H+ (R00286, EC 1.1.1.22). Catalysed by UDPglucose 6-dehydrogenase: UGDH (118633742).
(2) UDP-glucuronate <=> beta-D-Glucuronoside. UDP-glucuronate + ROH <=> UDP + beta-D-Glucuronoside (R01383, EC 2.4.1.17). Catalysed by glucuronosyltransferase: 118625531, 118633032, 118628744, 118628755, 118628783, 118625067, 118625158, 118625301.
(3) beta-D-Glucuronoside => D-Glucuronate. H2O + beta-D-Glucuronoside <=> D-Glucuronate + Alcohol (R01478, EC 3.2.1.31). Catalysed by beta-glucuronidase: 118641646, 118642784; klotho: KL (118622752).
(4) D-Glucuronate <=> L-Gulonate. L-Gulonate + NADP+ <=> D-Glucuronate + NADPH + H+ (R01481, EC 1.1.1.2). Catalysed by alcohol dehydrogenase (NADP+): AKR1A1 (118626342).
(5) L-Gulonate <=> 3-Dehydro-L-gulonate. L-Gulonate + NAD+ <=> 3-Dehydro-L-gulonate + NADH + H+ (R02640, EC 1.1.1.45). Catalysed by L-gulonate 3-dehydrogenase: CRYL1 (118623484).
(6) 3-Dehydro-L-gulonate <=> L-Xylulose. 3-Dehydro-L-gulonate <=> L-Xylulose + CO2 (R01905, EC 4.1.1.34). Catalysed by dehydro-L-gulonate decarboxylase: BKGD (118629015).
(7) L-Xylulose <=> Xylitol. Xylitol + NADP+ <=> L-Xylulose + NADPH + H+ (R01904, EC 1.1.1.10). Catalysed by L-xylulose reductase: 118634361.
(8) Xylitol <=> D-Xylulose. Xylitol + NAD+ <=> D-Xylulose + NADH + H+ (R01896, EC 1.1.1.14). Catalysed by L-iditol 2-dehydrogenase: SORD (118618275).
(9) D-Xylulose <=> D-Xylulose 5-phosphate. ATP + D-Xylulose <=> ADP + D-Xylulose 5-phosphate (R01639, EC 2.7.1.17). Catalysed by xylulokinase: XYLB (118633100).

Further reactions
* D-Glucose 1-phosphate => UDP-glucose. UTP + D-Glucose 1-phosphate <=> Diphosphate + UDP-glucose (R00289, EC 2.7.7.9). Catalysed by UTP--glucose-1-phosphate uridylyltransferase: UGP2 (118630771).
* Xylitol <=> D-Xylose. Xylitol + NADP+ <=> D-Xylose + NADPH + H+ (R01431, EC 1.1.1.21). Catalysed by aldehyde reductase: AKR1B1 (118619900).
* D-Xylose => D-Xylonolactone. D-Xylose + NADP+ <=> D-Xylonolactone + NADPH + H+ (R01430, EC 1.1.1.179). Catalysed by dihydrodiol dehydrogenase / D-xylose 1-dehydrogenase (NADP): DHDH (118639275).
* D-Ribulose 5-phosphate <=> D-Xylulose 5-phosphate (R01529, EC 5.1.3.1). Catalysed by ribulose-phosphate 3-epimerase: 118636058, RPE (118625401).
* D-Ribulose <=> D-Ribulose 5-phosphate. ATP + D-Ribulose <=> ADP + D-Ribulose 5-phosphate (R01526, EC 2.7.1.47). Catalysed by D-ribulokinase: FGGY (118627013).
* L-Arabitol <=> L-Arabinose. L-Arabitol + NAD+ <=> L-Arabinose + NADH + H+ (R01758, EC 1.1.1.21). Catalysed by aldehyde reductase: AKR1B1.
* L-Arabitol <=> L-Arabinose. L-Arabitol + NADP+ <=> L-Arabinose + NADPH + H+ (R01759, EC 1.1.1.21). Catalysed by aldehyde reductase: AKR1B1.
* D-Ribitol 5-phosphate <=> CDP-ribitol. CTP + D-Ribitol 5-phosphate <=> Diphosphate + CDP-ribitol (R02921, EC 2.7.7.40). Catalysed by D-ribitol-5-phosphate cytidylyltransferase: CRPPA (118619906).

Name of this pathway: Pentose and glucuronate interconversions - Molossus molossus (Pallas's mastiff bat)
KEGG pathway mmf00040
Class: Metabolism > Carbohydrate metabolism

Modules complete in this genome
* Glucuronate pathway (uronate pathway) (M00014)
